AGORA2 Actinomyces sp HPA0247: Heme synthesis
Organism: Actinomyces sp HPA0247
9 reactions and 9 genes.

- L-Glutamate 1-semialdehyde ⇌ 5-Amino-4-oxopentanoate in the cytosol. glutamate-1-semialdehyde aminotransferase (EC 5.4.3.8), encoded by HMPREF1478_RS03495.
- 2 5-Amino-4-oxopentanoate → 2 H2O + H+ + Porphobilinogen in the cytosol. Porphobilinogen Synthase (EC 4.2.1.24), encoded by HMPREF1478_RS03490.
- H2O + 4 Porphobilinogen → Hydroxymethylbilane + 4 Ammonium in the cytosol. Hydroxymethylbilane Synthase (EC 2.5.1.61, 4.3.1.8), encoded by HMPREF1478_RS03480.
- Hydroxymethylbilane → H2O + Uroporphyrinogen III in the cytosol. Uroporphyrinogen-Iii Synthase (EC 4.2.1.75), encoded by HMPREF1478_RS03485.
- 4 H+ + Uroporphyrinogen III → 4 CO2 + Coproporphyrinogen III in the cytosol. Uroporphyrinogen Decarboxylase (Uroporphyrinogen Iii) (EC 4.1.1.37), encoded by HMPREF1478_RS03470.
- Coproporphyrinogen III + 2 H+ + O2 → 2 CO2 + 2 H2O + Protoporphyrinogen IX in the cytosol. Coproporphyrinogen Oxidase (O2 Required) (EC 1.3.3.3), encoded by HMPREF1478_RS06040.
- 3 O2 + 2 Protoporphyrinogen IX → 6 H2O + 2 Protoporphyrin in the cytosol. protoporphyrin hydrolase (EC 1.3.3.4), encoded by HMPREF1478_RS03475.
- Fe2+ + Protoporphyrin → 2 H+ + Protoheme in the cytosol. Ferrochelatase, Cytosol, encoded by HMPREF1478_RS04410 or HMPREF1478_RS07510.
- UroporphyrinogenI + 4 H+ → 4 CO2 + Coproporphyrinogen I in the cytosol. uroporphyrinogen decarboxylase (uroporphyrinogen I) (EC 4.1.1.37), encoded by HMPREF1478_RS03470.

Genes: HMPREF1478_RS06040, HMPREF1478_RS04410, HMPREF1478_RS07510, HMPREF1478_RS03495, HMPREF1478_RS03480, HMPREF1478_RS03490, HMPREF1478_RS03475, HMPREF1478_RS03485, HMPREF1478_RS03470